Chromatin organisation > nucleosome remodeling > SWI/SNF chromatin remodeling complexes > BAF-type modules > component AN3/GIF
Acer truncatum, MapMan bin assignment (PLAZA 5.0)

Identifier: 12.4.1.2.1
Parent bin: Chromatin organisation > nucleosome remodeling > SWI/SNF chromatin remodeling complexes > BAF-type modules

Genes assigned to this bin (1):
- Atru.chr2.881
